Organism: Palaeococcus pacificus DY20341, genome GCF_000725425.1 (Euryarchaeota); 10 of 16 orthologous groups of one pathway present.

- RpoA, DNA-directed RNA polymerase, alpha subunit/40 kD subunit (COG0202): PAP_RS01890 (WP_201769540.1, 261 aa)
- RpoB, DNA-directed RNA polymerase, beta subunit/140 kD subunit (COG0085): PAP_RS02675 (WP_048164571.1, 1118 aa)
- RpoC, DNA-directed RNA polymerase, beta' subunit/160 kD subunit (COG0086): PAP_RS02680 (WP_048164572.1, 905 aa), PAP_RS02685 (WP_048164573.1, 396 aa)
- RpoF, DNA-directed RNA polymerase, subunit F (COG1460): PAP_RS03490 (WP_048164716.1, 121 aa)
- RpoZ, DNA-directed RNA polymerase, subunit K/omega (COG1758): PAP_RS01925 (WP_048164394.1, 57 aa)
- RPB5, DNA-directed RNA polymerase, subunit H, RpoH/RPB5 (COG2012): PAP_RS02670 (WP_048164570.1, 82 aa)
- RPB7, DNA-directed RNA polymerase, subunit E'/Rpb7 (COG1095): PAP_RS00795 (WP_048164114.1, 189 aa)
- RPB9, DNA-directed RNA polymerase, subunit M/Transcription elongation factor TFIIS (COG1594): PAP_RS03245 (WP_048164671.1, 113 aa)
- RPB11, DNA-directed RNA polymerase, subunit L/RPAC2 (COG1761): PAP_RS08885 (WP_048165670.1, 95 aa)
- RPC10, DNA-directed RNA polymerase, subunit RPC12/RpoP, contains C4-type Zn-finger (COG1996): PAP_RS02075 (WP_048164440.1, 49 aa)
Not found in this genome: RpoD (COG0568), RpoE (COG1595), RpoE (COG3343), RpoEps (COG5503), RpoN (COG1508), FliA (COG1191)

Pathway or system: RNA polymerase.
